# Ascorbate and aldarate metabolism - Thermostichus vulcanus
KEGG pathway tvn00053
Organism: Thermostichus vulcanus (Prokaryotes > Bacteria > Cyanobacteriota > Thermostichus)
Projected from a reference pathway through KEGG orthologs, so not all of it need apply to this organism.
Class: Metabolism > Carbohydrate metabolism

[UDP-GlcA/GalA biosynthesis, UDP-Glc => UDP-GlcA => UDP-GalA (module M00999, complete in this genome)]
Step 1: UDP-glucose => UDP-glucuronate. UDP-glucose + H2O + 2 NAD+ <=> UDP-glucuronate + 2 NADH + 2 H+ (R00286, EC 1.1.1.22). Catalysed by UDPglucose 6-dehydrogenase: NIES2134_105730.
Step 2: UDP-glucuronate <=> UDP-D-galacturonate (R01385, EC 5.1.3.6). Catalysed by UDP-glucuronate 4-epimerase: NIES2134_113380.

[Modules complete in this genome]
  UDP-GlcA/GalA biosynthesis, UDP-Glc => UDP-GlcA => UDP-GalA (M00999)
